Plant cellulose biosynthesis in Macleaya cordata

Class: Glycan metabolism. Proteins placed by automatic annotation (unreviewed entries).

Member: cellulose synthase (UDP-forming) (EC 2.4.1.12). Genes: BVC80_1633g17 (A0A200PPZ6), BVC80_9089g49 (A0A200PQJ1), BVC80_8101g1 (A0A200PT45), BVC80_245g3 (A0A200PV14), BVC80_9099g134 (A0A200PVV3), BVC80_1747g5 (A0A200QKQ0), BVC80_285g4 (A0A200QS69), BVC80_8665g7 (A0A200R022), BVC80_8837g13 (A0A200RE16)
  [(1->4)-beta-D-glucosyl](n) + UDP-alpha-D-glucose = [(1->4)-beta-D-glucosyl](n+1) + UDP + H(+) [RHEA:19929]
